# Redox homeostasis > ascorbate-based redox regulation > ascorbate metabolism > L-galactose biosynthesis pathway > GDP-D-mannose-epimerase (GME)

Organism: Oropetium thomaeum
Source: MapMan bin assignment (PLAZA 5.0)

Genes assigned to this bin (1):
- Ot_Chr1_g20918

Identifier: 10.5.6.1.4
Parent bin: Redox homeostasis > ascorbate-based redox regulation > ascorbate metabolism > L-galactose biosynthesis pathway
